One subsystem of Tomato (AsaLap/PlantGEMs), a genome-scale metabolic model of Solanum lycopersicum: 16 reactions and 8 genes.

1. BETA-OHASE 1 (BETA-HYDROXYLASE 1); beta-carotene hydroxylase, EC 1.14.13.-
   alpha-Carotene → Zeinoxanthin  (cytosol)
   Genes: Solyc06g036260.3.1 or Solyc03g007960.3.1

2. LUT1 (LUTEIN DEFICIENT 1); oxygen binding  [SP:tr:Q6TBX7_ARATH]
   Zeinoxanthin → Lutein  (cytosol)
   Genes: Solyc10g083790.3.1 or Solyc04g051190.3.1

3. BETA-OHASE 1 (BETA-HYDROXYLASE 1); beta-carotene hydroxylase, EC 1.14.13.-
   (2'S)-Deoxymyxol 2'-(2,4-di-O-methyl-alpha-L-fucoside) → (3R,2'S)-Myxol 2'-(2,4-di-O-methyl-alpha-L-fucoside)  (cytosol)
   Genes: Solyc06g036260.3.1 or Solyc03g007960.3.1

4. BETA-OHASE 1 (BETA-HYDROXYLASE 1); beta-carotene hydroxylase, EC 1.14.13.-
   (2'S)-Deoxymyxol 2'-alpha-L-fucoside → (3R,2'S)-Myxol 2'-alpha-L-fucoside  (cytosol)
   Genes: Solyc06g036260.3.1 or Solyc03g007960.3.1

5. BETA-OHASE 1 (BETA-HYDROXYLASE 1); beta-carotene hydroxylase, EC 1.14.13.-
   beta-Carotene → beta-Cryptoxanthin  (cytosol)
   Genes: Solyc06g036260.3.1 or Solyc03g007960.3.1

6. BETA-OHASE 1 (BETA-HYDROXYLASE 1); beta-carotene hydroxylase, EC 1.14.13.-
   beta-Cryptoxanthin → Zeaxanthin  (cytosol)
   Genes: Solyc06g036260.3.1 or Solyc03g007960.3.1

7. BETA-OHASE 1 (BETA-HYDROXYLASE 1); beta-carotene hydroxylase, EC 1.14.13.-
   Echinenone → 3'-Hydroxyechinenone  (cytosol)
   Genes: Solyc06g036260.3.1 or Solyc03g007960.3.1

8. BETA-OHASE 1 (BETA-HYDROXYLASE 1); beta-carotene hydroxylase, EC 1.14.13.-
   3'-Hydroxyechinenone → Adonixanthin  (cytosol)
   Genes: Solyc06g036260.3.1 or Solyc03g007960.3.1

9. BETA-OHASE 1 (BETA-HYDROXYLASE 1); beta-carotene hydroxylase, EC 1.14.13.-
   Echinenone → 3-Hydroxyechinenone  (cytosol)
   Genes: Solyc06g036260.3.1 or Solyc03g007960.3.1

10. BETA-OHASE 1 (BETA-HYDROXYLASE 1); beta-carotene hydroxylase, EC 1.14.13.-
   3-Hydroxyechinenone → Adonixanthin  (cytosol)
   Genes: Solyc06g036260.3.1 or Solyc03g007960.3.1

11. BETA-OHASE 1 (BETA-HYDROXYLASE 1); beta-carotene hydroxylase, EC 1.14.13.-
   Canthaxanthin → Phoenicoxanthin  (cytosol)
   Genes: Solyc06g036260.3.1 or Solyc03g007960.3.1

12. BETA-OHASE 1 (BETA-HYDROXYLASE 1); beta-carotene hydroxylase, EC 1.14.13.-
   Phoenicoxanthin → Astaxanthin  (cytosol)
   Genes: Solyc06g036260.3.1 or Solyc03g007960.3.1

13. LUT2 (LUTEIN DEFICIENT 2); lycopene epsilon cyclase, EC 1.14.-.-
   delta-Carotene → epsilon-Carotene  (cytosol)
   Genes: Solyc12g008980.3.1

14. LUT1 (LUTEIN DEFICIENT 1); oxygen binding  [SP:tr:Q6TBX7_ARATH]
   alpha-Carotene → alpha-Cryptoxanthin  (cytosol)
   Genes: Solyc10g083790.3.1 or Solyc04g051190.3.1

15. BETA-OHASE 1 (BETA-HYDROXYLASE 1); beta-carotene hydroxylase, EC 1.14.13.-
   alpha-Cryptoxanthin → Lutein  (cytosol)
   Genes: Solyc06g036260.3.1 or Solyc03g007960.3.1

16. PSY (PHYTOENE SYNTHASE); geranylgeranyl-diphosphate geranylgeranyltransferase, EC 2.5.1.32
   Geranylgeranyl diphosphate → Phytoene  (cytosol)
   Genes: Solyc02g081330.4.1 or Solyc03g031860.3.1 or Solyc01g005940.4.1

Genes: Solyc06g036260.3.1, Solyc03g007960.3.1, Solyc10g083790.3.1, Solyc04g051190.3.1, Solyc12g008980.3.1, Solyc02g081330.4.1, Solyc03g031860.3.1, Solyc01g005940.4.1

Subsystem: Carotenoid biosynthesis - General